MapMan bin: Cell cycle organisation > DNA replication > elongation > DNA-tracking platform > PCNA sliding clamp loader complex > component RFC1
Species: Musa acuminata
Database: MapMan bin assignment (PLAZA 5.0)
Identifier: 13.2.3.4.2.1
Parent bin: Cell cycle organisation > DNA replication > elongation > DNA-tracking platform > PCNA sliding clamp loader complex

Genes assigned to this bin (1):
- Ma04_g14690
